Malonyl-CoA biosynthesis in Neoluteolibacter luteus

Class: Lipid metabolism. Proteins placed by automatic annotation (unreviewed entries).

Sub-pathway: malonyl-CoA from acetyl-CoA
Step 1 of 1: biotin carboxylase (EC 6.3.4.14). Genes: accC (HHL09_12170, A0A858RIZ9)
  N(6)-biotinyl-L-lysyl-[protein] + hydrogencarbonate + ATP = N(6)-carboxybiotinyl-L-lysyl-[protein] + ADP + phosphate + H(+) [RHEA:13501]
Step 1 of 1: acetyl-CoA carboxytransferase (EC 2.1.3.15). Genes: accA (HHL09_01805, A0A858RD99), accD (HHL09_21940, A0A858RPQ7)
  N(6)-carboxybiotinyl-L-lysyl-[protein] + acetyl-CoA = N(6)-biotinyl-L-lysyl-[protein] + malonyl-CoA [RHEA:54728]
